Cytokinins 9-N-glucoside biosynthesis

Organism: Oryza officinalis
Source: Plant Reactome R-OOF-1119375; GO: cytokinin biosynthetic process (GO:0009691)

Inferred computationally, by protein orthology, from the curated rice pathway; names of forms and residue numbers follow that pathway's proteins.

Parent pathway: Hormone signaling, transport, and metabolism

Steps (the source gives no order):

Step 1. trans-zeatin+UDP-D-glucose->trans-zeatin-9-N-glucoside+UDP
Equation: trans-zeatin + UDP-Glc => trans-zeatin-9-N-glucoside + UDP
Takes place in: cytosol
Where:
  UDP-Glc = UDP-alpha-D-glucose(2-)
  trans-zeatin-9-N-glucoside = 9-(alpha-D-glucosyl)-trans-zeatin

Step 2. dihydrozeatin+UDP-D-glucose->dihydrozeatin-9-N-glucoside+UDP
Equation: dihydrozeatin + UDP-Glc => dihydrozeatin-9-N-glucoside + UDP
Takes place in: cytosol
Where:
  dihydrozeatin-9-N-glucoside = 9-(alpha-D-glucosyl)dihydrozeatin

Step 3. isopentenyladenine+UDP-D-glucose->isopentenyladenine-9-N-glucoside+UDP
Equation: isopentenyladenine + UDP-Glc => isopentenyladenine-9-N-glucoside + UDP
Takes place in: cytosol
Catalysed by: UDP glucosyltransferase, hexosyltransferase activity (EC 2.4.1)
Where:
  isopentenyladenine = N(6)-dimethylallyladenine
  isopentenyladenine-9-N-glucoside = 9-(alpha-D-glucosyl)-N(6)-isopentenyladenine
  UDP glucosyltransferase = any of Homologues of UDP-glucoronosyl and UDP-glucosyl transferase domain containing protein (LOC_OS07G13660.1), Homologues of UDP-glucoronosyl and UDP-glucosyl transferase (LOC_OS02G11640.1)
  Homologues of UDP-glucoronosyl and UDP-glucosyl transferase domain containing protein (LOC_OS07G13660.1) = any of OfLcomp6345_c0_seq8, OfLcomp170470_c0_seq1
  Homologues of UDP-glucoronosyl and UDP-glucosyl transferase (LOC_OS02G11640.1) = any of OfLcomp42353_c0_seq1, OfLcomp42353_c0_seq2, OfLcomp153391_c0_seq1

Step 4. benzyladenine+UDP-D-glucose->benzyladenine-9-N-glucoside+UDP
Equation: benzyladenine + UDP-Glc => benzyladenine-9-N-glucoside + UDP
Takes place in: cytosol
Where:
  benzyladenine = N-benzyladenine
  benzyladenine-9-N-glucoside = N-benzyl-9-(alpha-D-glucosyl)adenine

Step 5. kinetin+UDP-D-glucose->kinetin-9-N-glucoside+UDP
Equation: kinetin + UDP-Glc => kinetin-9-N-glucoside + UDP
Takes place in: cytosol
Where:
  kinetin-9-N-glucoside = 9-(alpha-D-glucosyl)kinetin

Step 6. cis-zeatin+UDP-D-glucose->cis-zeatin-9-N-glucoside+UDP
Equation: cis-zeatin + UDP-Glc => cis-zeatin-9-N-glucoside + UDP
Takes place in: cytosol
Where:
  cis-zeatin-9-N-glucoside = 9-(alpha-D-glucosyl)-cis-zeatin

Genes (5): OfLcomp153391_c0_seq1, OfLcomp170470_c0_seq1, OfLcomp42353_c0_seq1, OfLcomp42353_c0_seq2, OfLcomp6345_c0_seq8